One subsystem of KBase model GCF_000968175.1, a genome-scale metabolic model of Xenorhabdus poinarii G6: 63 reactions and 39 genes.
The model file names no subsystems; reactions are grouped by the subsystem or pathway that their identifiers have in BiGG, VMH, KEGG or MetaCyc, so a group may be only a fragment of its pathway.

reaction | equation | compartment | EC | gene rule | PMID
ATP:AMP phosphotransferase | ATP + AMP + H+ <=> 2 ADP | cytosol | 2.7.4.3 | XPG1_RS02205 | -
1-(5-Phospho-D-ribosyl)-5-amino-4-imidazolecarboxylate carboxy-lyase | H+ + 5'-Phosphoribosyl-4-carboxy-5-aminoimidazole => CO2 + AIR | cytosol | 4.1.1.21 | (XPG1_RS02485 and XPG1_RS02490) or XPG1_RS02485 or XPG1_RS02490 | -
2-(Formamido)-N1-(5-phosphoribosyl)acetamidine cyclo-ligase (ADP-forming) | ATP + 5'-Phosphoribosylformylglycinamidine <=> ADP + Phosphate + H+ + AIR | cytosol | 6.3.3.1 | XPG1_RS06575 | -
2'-Deoxyguanosine 5'-monophosphate phosphohydrolase | H2O + dGMP => Phosphate + Deoxyguanosine | cytosol | 3.1.3.5 | XPG1_RS02235 | -
dGTP triphosphohydrolase | H2O + dGTP <=> Deoxyguanosine + Triphosphate | cytosol | 3.1.5.1 | XPG1_RS02830 | -
Deoxyguanosine:orthophosphate ribosyltransferase | Phosphate + Deoxyguanosine <=> Guanine + deoxyribose-1-phosphate | cytosol | 2.4.2.1, 2.4.2.4 | XPG1_RS12800 | -
guanosine:phosphate alpha-D-ribosyltransferase | Phosphate + Guanosine <=> Guanine + Ribose 1-phosphate | cytosol | 2.4.2.1, 2.4.2.15 | XPG1_RS12800 | -
GMP:diphosphate 5-phospho-alpha-D-ribosyltransferase | PRPP + Guanine => PPi + H+ + GMP | cytosol | 2.4.2.22, 2.4.2.7, 2.4.2.8 | XPG1_RS02630 or XPG1_RS11260 | -
Guanosine 5'-monophosphate phosphohydrolase | H2O + GMP => Phosphate + Guanosine | cytosol | 3.1.3.5 | XPG1_RS02235 | -
ATP:guanosine 5'-phosphotransferase | ATP + Guanosine <=> ADP + H+ + GMP | cytosol | 2.7.1.73 | XPG1_RS02220 | -
ATP:GMP phosphotransferase | ATP + H+ + GMP <=> ADP + GDP | cytosol | 2.7.4.8 | XPG1_RS00860 | -
Guanosine ribohydrolase | H2O + Guanosine <=> D-Ribose + Guanine | cytosol | 3.2.2.1, 3.2.2.8 | XPG1_RS12870 | -
Adenosine ribohydrolase | H2O + Adenosine <=> D-Ribose + Adenine | cytosol | 3.2.2.1, 3.2.2.7, 3.2.2.8 | XPG1_RS12870 | -
Xanthosine ribohydrolase | H2O + Xanthosine <=> D-Ribose + XAN | cytosol | 3.2.2.1, 3.2.2.8 | XPG1_RS12870 | -
Inosine ribohydrolase | H2O + Inosine <=> D-Ribose + HYXN | cytosol | 3.2.2.1, 3.2.2.2, 3.2.2.8 | XPG1_RS12870 | -
IMP:diphosphate phospho-D-ribosyltransferase | PRPP + HYXN => PPi + H+ + IMP | cytosol | 2.4.2.8 | XPG1_RS02630 | -
IMP:L-aspartate ligase (GDP-forming) | GTP + L-Aspartate + IMP => Phosphate + GDP + 2 H+ + Adenylosuccinate | cytosol | 6.3.4.4 | XPG1_RS15500 | -
N6-(1,2-dicarboxyethyl)AMP AMP-lyase (fumarate-forming) | Adenylosuccinate <=> AMP + Fumarate | cytosol | 4.3.2.2 | XPG1_RS06115 | -
1-(5'-Phosphoribosyl)-5-amino-4-(N-succinocarboxamide)-imidazole AMP-lyase | SAICAR <=> H+ + Fumarate + AICAR | cytosol | 4.3.2.2 | XPG1_RS06115 | -
10-Formyltetrahydrofolate:5'-phosphoribosyl-5-amino-4-imidazolecarboxamide formyltransferase | 10-Formyltetrahydrofolate + AICAR <=> Tetrahydrofolate + FAICAR | cytosol | 2.1.2.3 | XPG1_RS14125 | -
10-Formyltetrahydrofolate:5'-phosphoribosylglycinamide formyltransferase | 10-Formyltetrahydrofolate + GAR <=> H+ + Tetrahydrofolate + N-Formyl-GAR | cytosol | 2.1.2.2 | XPG1_RS06570 | -
5'-Phosphoribosylformylglycinamide:L-glutamine amido-ligase (ADP-forming) | H2O + ATP + L-Glutamine + N-Formyl-GAR => ADP + Phosphate + L-Glutamate + H+ + 5'-Phosphoribosylformylglycinamidine | cytosol | 6.3.5.3 | XPG1_RS04730 | -
IMP 1,2-hydrolase (decyclizing) | H2O + IMP <=> FAICAR | cytosol | 2.1.2.3, 3.5.4.10 | XPG1_RS14125 | -
Inosine 5'-monophosphate phosphohydrolase | H2O + IMP => Phosphate + Inosine | cytosol | 3.1.3.5, 3.1.3.99 | XPG1_RS02235 | -
inosine:phosphate alpha-D-ribosyltransferase | Phosphate + Inosine <=> HYXN + Ribose 1-phosphate | cytosol | 2.4.2.1, 2.4.2.15 | XPG1_RS12800 | -
Deoxyinosine:orthophosphate ribosyltransferase | Phosphate + Deoxyinosine <=> HYXN + deoxyribose-1-phosphate | cytosol | 2.4.2.1, 2.4.2.4 | XPG1_RS12800 | -
Deoxyadenosine:orthophosphate ribosyltransferase | Phosphate + Deoxyadenosine <=> Adenine + deoxyribose-1-phosphate | cytosol | 2.4.2.1 | XPG1_RS12800 | -
AMP:diphosphate phospho-D-ribosyltransferase | PRPP + Adenine => PPi + AMP + H+ | cytosol | 2.4.2.7, 2.4.2.8 | XPG1_RS02180 | -
Adenosine:phosphate alpha-D-ribosyltransferase | Phosphate + Adenosine <=> Adenine + Ribose 1-phosphate | cytosol | 2.4.2.1 | XPG1_RS12800 | -
Xanthosine:orthophosphate ribosyltransferase | Phosphate + Xanthosine <=> XAN + Ribose 1-phosphate | cytosol | 2.4.2.-, 2.4.2.1 | XPG1_RS12800 | -
XMP:pyrophosphate phosphoribosyltransferase | PRPP + XAN => PPi + H+ + XMP | cytosol | 2.4.2.22, 2.4.2.8 | XPG1_RS02630 or XPG1_RS11260 | -
Xanthosine-5'-phosphate:L-glutamine amido-ligase (AMP-forming) | H2O + ATP + L-Glutamine + XMP => PPi + AMP + L-Glutamate + 3 H+ + GMP | cytosol | 6.3.5.2 | XPG1_RS06695 | -
Xanthosine 5'-phosphate phosphohydrolase | H2O + XMP => Phosphate + Xanthosine | cytosol | 3.1.3.5 | XPG1_RS02235 | -
IMP:NAD+ oxidoreductase | H2O + NAD + IMP <=> NADH + H+ + XMP | cytosol | 1.1.1.205 | XPG1_RS06690 | -
ATP:inosine 5'-phosphotransferase | ATP + Inosine <=> ADP + H+ + IMP | cytosol | 2.7.1.73 | XPG1_RS02220 | -
2'-Deoxyguanosine 5'-triphosphate:oxydized-thioredoxin 2'-oxidoreductase | GTP + trdrd => H2O + dGTP + trdox | cytosol | 1.17.4.2 | XPG1_RS02550 | -
ATP:dGDP phosphotransferase | ATP + dGDP <=> ADP + dGTP | cytosol | 2.7.4.6 | XPG1_RS04940 | -
rxn04457 | 5-Hydroxy-2-oxo-4-ureido-2,5-dihydro-1H-imidazole-5-carboxylate => CO2 + (R)-Allantoin | cytosol | - | - | -
5-phosphoribosylamine:diphosphate phospho-alpha-D-ribosyltransferase (glutamate-amidating) | H2O + L-Glutamine + PRPP => PPi + L-Glutamate + H+ + 5-Phosphoribosylamine | cytosol | 2.4.2.14 | XPG1_RS05440 | -
5-Phospho-D-ribosylamine:glycine ligase (ADP-forming) | ATP + Glycine + 5-Phosphoribosylamine => ADP + Phosphate + H+ + GAR | cytosol | 6.3.4.13 | XPG1_RS14130 | -
ATP:GDP phosphotransferase | ATP + GDP <=> ADP + GTP | cytosol | 2.7.4.6 | XPG1_RS04940 | -
Adenosine 5'-monophosphate phosphohydrolase | H2O + AMP => Phosphate + Adenosine | cytosol | 3.1.3.5 | XPG1_RS02235 | -
Adenosine aminohydrolase | H2O + H+ + Adenosine => NH3 + Inosine | cytosol | 3.5.4.4 | XPG1_RS07675 | -
P1,P4-bis(5'-adenosyl)-tetraphosphate nucleotidebisphosphohydrolase | H2O + AppppA => 2 ADP | cytosol | 3.6.1.41 | XPG1_RS15250 | -
ATP:(d)GMP phosphotransferase | ATP + H+ + dGMP <=> ADP + dGDP | cytosol | 2.7.4.12, 2.7.4.8 | XPG1_RS00860 | -
1-(5-Phosphoribosyl)-5-amino-4-carboxyimidazole:L-aspartate ligase (ADP-forming) | ATP + L-Aspartate + 5'-Phosphoribosyl-4-carboxy-5-aminoimidazole => ADP + Phosphate + H+ + SAICAR | cytosol | 6.3.2.6 | XPG1_RS06625 | -
ATP:IDP phosphotransferase | ATP + IDP <=> ADP + ITP | cytosol | 2.7.4.6 | XPG1_RS04940 | -
ADPribose ribophosphohydrolase | H2O + ADPribose => AMP + 2 H+ + ribose-5-phosphate | cytosol | 3.6.1.-, 3.6.1.13, 3.6.1.21 | XPG1_RS13505 | -
2'-Deoxyadenosine 5'-diphosphate:oxidized-thioredoxin 2'-oxidoreductase | ADP + trdrd => H2O + dADP + trdox | cytosol | 1.17.4.1 | XPG1_RS03855 or XPG1_RS03850 | -
ATP:dAMP phosphotransferase | ATP + H+ + dAMP <=> ADP + dADP | cytosol | 2.7.4.11, 2.7.4.3 | XPG1_RS02205 | -
ATP:dADP phosphotransferase | ATP + dADP <=> ADP + dATP | cytosol | 2.7.4.6 | XPG1_RS04940 | -
ATP:sulfate adenylyltransferase | ATP + Sulfate <=> PPi + APS | cytosol | 2.7.7.4 | XPG1_RS12485 or XPG1_RS12480 | -
ATP:adenylylsulfate 3'-phosphotransferase | ATP + APS <=> ADP + 3-phosphoadenylylsulfate + H+ | cytosol | 2.7.1.25 | XPG1_RS12475 | -
ATP:GTP 3'-diphosphotransferase | ATP + GTP <=> AMP + 2 H+ + Guanosine 5'-triphosphate,3'-diphosphate | cytosol | 2.7.6.5 | XPG1_RS02845 or XPG1_RS00850 | -
Guanosine 3'-diphosphate 5'-triphosphate 5'-phosphohydrolase | H2O + Guanosine 5'-triphosphate,3'-diphosphate => Phosphate + H+ + Guanosine 3',5'-bis(diphosphate) | cytosol | 3.6.1.11, 3.6.1.40 | XPG1_RS15800 | -
guanosine-3',5'-bis(diphosphate) 3'-diphosphohydrolase | H2O + Guanosine 3',5'-bis(diphosphate) => PPi + GDP | cytosol | 3.1.7.2 | XPG1_RS00850 | -
ATP diphosphate-lyase (cyclizing; 3',5'-cyclic-AMP-forming) | ATP => PPi + H+ + cAMP | cytosol | 4.6.1.1 | (XPG1_RS15675 and XPG1_RS13555) or (XPG1_RS15675 and XPG1_RS13555) | -
2',3'-Cyclic AMP 3'-nucleotidohydrolase | H2O + 2',3'-Cyclic AMP => H+ + 3'-AMP | cytosol | 3.1.4.16 | XPG1_RS13465 | -
2',3'-Cyclic GMP 3'-nucleotidohydrolase | H2O + 2',3'-Cyclic GMP => H+ + Gp | cytosol | 3.1.4.16 | XPG1_RS13465 | -
2'-Deoxyadenosine 5'-monophosphate phosphohydrolase | H2O + dAMP => Phosphate + Deoxyadenosine | cytosol | 3.1.3.5 | XPG1_RS02235 | -
Deoxyadenosine aminohydrolase | H2O + H+ + Deoxyadenosine => NH3 + Deoxyinosine | cytosol | 3.5.4.4 | XPG1_RS07675 | -
2'-Deoxyguanosine 5'-diphosphate:oxidized-thioredoxin 2'-oxidoreductase | GDP + trdrd => H2O + dGDP + trdox | cytosol | 1.17.4.1 | XPG1_RS03855 or XPG1_RS03850 | -
2'-Deoxyadenosine 5'-triphosphate:oxydized-thioredoxin 2'-oxidoreductase | ATP + trdrd => H2O + dATP + trdox | cytosol | 1.17.4.2 | XPG1_RS02550 | -

Subsystem: Purine metabolism